Organism: Oryza meyeriana var. granulata

Inferred computationally, by protein orthology, from the curated rice pathway; names of forms and residue numbers follow that pathway's proteins.

Steps in order:

Step 1: Folatepolyglutamate(n)
Equation: a folylpolyglutamate(n+1) → L-Glu + a folylpolyglutamate(n)
Takes place in: cytosol
Enzyme or catalyst: Homologues of gamma-glutamyl hydrolase precursor (LOC_OS05G44130.1), gamma-glutamyl-peptidase activity (EC 3.4.19.9)
Where:
  L-Glu = L-glutamate(1-)
  Homologues of gamma-glutamyl hydrolase precursor (LOC_OS05G44130.1) = any of GrLcomp98005_c0_seq6, GrLcomp98311_c0_seq2, GrLcomp98005_c0_seq4, GrLcomp98311_c0_seq1, GrLcomp98005_c0_seq5, GrLcomp98005_c0_seq1, GrLcomp98005_c0_seq2, GrLcomp98005_c0_seq3
Leads to: step 2

Step 2: a folylpolyglutamate(n)+L-glutamate+ATP->a folylpolyglutamate(n+1)+phosphate+ADP
Equation: a folylpolyglutamate(n) + L-Glu + ATP → a folylpolyglutamate(n+1) + Pi + ADP
Takes place in: cytosol
Enzyme or catalyst: Tetrahydrofolate synthase., tetrahydrofolylpolyglutamate synthase activity (EC 6.3.2.17)
Where:
  Tetrahydrofolate synthase. = any of Homologues of folylpolyglutamate synthetase (LOC_OS10G35940.1), Homologues of Mur ligase family protein (LOC_OS12G42870.1)
  Homologues of folylpolyglutamate synthetase (LOC_OS10G35940.1) = any of GrLcomp105515_c1_seq16, GrLcomp101103_c0_seq6, GrLcomp101103_c0_seq4, GrLcomp105515_c1_seq11, GrLcomp101103_c0_seq8, GrLcomp105515_c1_seq9, GrLcomp105515_c1_seq2, GrLcomp105515_c1_seq10, GrLcomp105515_c1_seq15, GrLcomp105515_c1_seq6, GrLcomp101103_c0_seq3, GrLcomp101103_c0_seq2, GrLcomp105515_c1_seq24, GrLcomp101103_c0_seq1, GrLcomp105515_c1_seq13, GrLcomp105515_c1_seq5, GrLcomp105515_c1_seq23, GrLcomp105515_c1_seq4, GrLcomp105515_c1_seq17, GrLcomp105515_c1_seq12
  Homologues of Mur ligase family protein (LOC_OS12G42870.1) = any of GrLcomp102896_c0_seq1, GrLcomp105590_c0_seq3, GrLcomp105590_c0_seq1
Leads to: step 1

Participating genes (31): GrLcomp101103_c0_seq1, GrLcomp101103_c0_seq2, GrLcomp101103_c0_seq3, GrLcomp101103_c0_seq4, GrLcomp101103_c0_seq6, GrLcomp101103_c0_seq8, GrLcomp102896_c0_seq1, GrLcomp105515_c1_seq10, GrLcomp105515_c1_seq11, GrLcomp105515_c1_seq12, GrLcomp105515_c1_seq13, GrLcomp105515_c1_seq15, GrLcomp105515_c1_seq16, GrLcomp105515_c1_seq17, GrLcomp105515_c1_seq2, GrLcomp105515_c1_seq23, GrLcomp105515_c1_seq24, GrLcomp105515_c1_seq4, GrLcomp105515_c1_seq5, GrLcomp105515_c1_seq6, GrLcomp105515_c1_seq9, GrLcomp105590_c0_seq1, GrLcomp105590_c0_seq3, GrLcomp98005_c0_seq1, GrLcomp98005_c0_seq2, GrLcomp98005_c0_seq3, GrLcomp98005_c0_seq4, GrLcomp98005_c0_seq5, GrLcomp98005_c0_seq6, GrLcomp98311_c0_seq1, GrLcomp98311_c0_seq2

Pathway: Folate polyglutamylation II
Plant Reactome R-OGR-1119484; GO: tetrahydrofolylpolyglutamate biosynthetic process (GO:0046901)

Parent pathway: Cofactor biosyntheses